# GP6
Organism: Ovis aries

Ligands in cell-cell communication lists:
- COL1A1: listed by ConnectomeDB2025; inferred from the human pair; PMID 10961879
- COL1A2: listed by ConnectomeDB2025; inferred from the human pair; PMID 10961879
- ENSOARG00020011058: listed by ConnectomeDB2025; inferred from the human pair; PMID 19350111